# Cytoskeleton organisation > actin and tubulin folding > post-CCT Tubulin folding pathway

Organism: Carpinus fangiana
Source: MapMan bin assignment (PLAZA 5.0)

Cytoskeleton organisation > actin and tubulin folding > post-CCT Tubulin folding pathway > TFC tubulin folding cofactors (9):
- Cfa011194
- Cfa003694
- Cfa008087
- Cfa025806
- Cfa026593
- Cfa025167
- Cfa025481
- Cfa017077
- Cfa016688

Cytoskeleton organisation > actin and tubulin folding > post-CCT Tubulin folding pathway > tubulin folding cofactor (ARL2) (2):
- Cfa009642
- Cfa004414

Identifier: 20.3.3
Parent bin: Cytoskeleton organisation > actin and tubulin folding
Child terms with annotated genes: Cytoskeleton organisation > actin and tubulin folding > post-CCT Tubulin folding pathway > TFC tubulin folding cofactors (9); Cytoskeleton organisation > actin and tubulin folding > post-CCT Tubulin folding pathway > tubulin folding cofactor (ARL2) (2)
